Organism: Saccharopolyspora dendranthemae. Proteins placed by automatic annotation (unreviewed entries).

Member: apolipoprotein N-acyltransferase (EC 2.3.1.269). Genes: lnt (FHU35_11164, A0A561V7G9)
  N-terminal S-1,2-diacyl-sn-glyceryl-L-cysteinyl-[lipoprotein] + a glycerophospholipid = N-acyl-S-1,2-diacyl-sn-glyceryl-L-cysteinyl-[lipoprotein] + a 2-acyl-sn-glycero-3-phospholipid + H(+) [RHEA:48228]

Pathway: lipoprotein biosynthesis (N-acyl transfer) (protein modification) in Saccharopolyspora dendranthemae.
